(S)-allantoin degradation in Lentinula edodes

Class: Nitrogen metabolism. Proteins placed by automatic annotation (unreviewed entries).

Sub-pathway: allantoate from (S)-allantoin
Step 1 of 1: allantoinase (EC 3.5.2.5). Genes: LENED_010603 (A0A1Q3EMX7)
  (S)-allantoin + H2O = allantoate + H(+) [RHEA:17029]
